UMP biosynthesis via de novo pathway in Cereibacter changlensis JA139

Class: Pyrimidine metabolism. Proteins placed by automatic annotation (unreviewed entries).

Sub-pathway: (S)-dihydroorotate from bicarbonate
Step 1 of 3: carbamoyl-phosphate synthase (glutamine-hydrolyzing) (EC 6.3.5.5); glutaminase (EC 3.5.1.2). Genes: carA (C5F48_15090, A0A2T4JSJ5)
  hydrogencarbonate + L-glutamine + 2 ATP + H2O = carbamoyl phosphate + L-glutamate + 2 ADP + phosphate + 2 H(+) [RHEA:18633]
  L-glutamine + H2O = L-glutamate + NH4(+) [RHEA:15889]
Step 1 of 3: carbamoyl-phosphate synthase (glutamine-hydrolyzing) (EC 6.3.5.5); carbamoyl-phosphate synthase (ammonia) (EC 6.3.4.16). Genes: carB (C5F48_11700, A0A2T4JUF4)
  hydrogencarbonate + L-glutamine + 2 ATP + H2O = carbamoyl phosphate + L-glutamate + 2 ADP + phosphate + 2 H(+) [RHEA:18633]
  hydrogencarbonate + NH4(+) + 2 ATP = carbamoyl phosphate + 2 ADP + phosphate + 2 H(+) [RHEA:18029]
Step 2 of 3: aspartate carbamoyltransferase (EC 2.1.3.2). Genes: pyrB (C5F48_10555, A0A2T4JV60)
  carbamoyl phosphate + L-aspartate = N-carbamoyl-L-aspartate + phosphate + H(+) [RHEA:20013]
Step 3 of 3: dihydroorotase (EC 3.5.2.3). Genes: pyrC (C5F48_10900, A0A2T4JUW7)
  (S)-dihydroorotate + H2O = N-carbamoyl-L-aspartate + H(+) [RHEA:24296]

Sub-pathway: orotate from (S)-dihydroorotate (quinone route)
Step 1 of 1: dihydroorotate dehydrogenase (quinone) (EC 1.3.5.2). Genes: C5F48_14630 (A0A2T4JT32)
  (S)-dihydroorotate + a quinone = orotate + a quinol [RHEA:30187]

Sub-pathway: UMP from orotate
Step 1 of 2: orotate phosphoribosyltransferase (EC 2.4.2.10). Genes: pyrE (C5F48_10905, A0A2T4JUX2)
  orotidine 5'-phosphate + diphosphate = orotate + 5-phospho-alpha-D-ribose 1-diphosphate [RHEA:10380]
Step 2 of 2: orotidine-5'-phosphate decarboxylase (EC 4.1.1.23). Genes: pyrF (C5F48_00035, A0A2T4K0I9)
  orotidine 5'-phosphate + H(+) = UMP + CO2 [RHEA:11596]
